Pathway: Renin secretion - Macaca mulatta (rhesus monkey)
KEGG pathway mcc04924
Organism: Macaca mulatta (rhesus monkey) (Eukaryotes > Animals > Mammals > Primates)
The steps and any description are KEGG's general ones. This genome's genes are matched to them by orthology.
Class: Organismal Systems > Endocrine system

The aspartyl-protease renin is the key regulator of the renin-angiotensin-aldosterone system, which is critically involved in extracellular fluid volume and blood pressure homeostasis of the body. Renin is synthesized, stored in, and released into circulation by the juxtaglomerular (JG) cells of the kidney. Secretion of renin from JG cells at the organ level is controlled by the four main mechanisms: the sympathetic nervous system, the local JG apparatus baroreflex, the macula densa mechanism, and several hormones acting locally within the JG apparatus. Renin secretion at the level of renal JG cells appears to be controlled mainly by classic second messengers, namely cAMP, cGMP, and free cytosolic calcium concentration. While cAMP generally stimulates renin release and the intracellular calcium concentration suppresses the exocytosis of renin, the effects of cGMP in the regulation of the renin system are more complex as it both may stimulate or inhibit renin release.

Interactions and regulation (reference wiring, genes placed by orthology)
Key: -> activation, -| inhibition, => induced expression, =| repressed expression, --- binding, -+- dissociation, ..> indirect effect, -/- lost interaction, ... state change.
L-Adrenaline -> ADRB1/ADRB2/ADRB3
ADRB1/ADRB2/ADRB3 -> 100424899 [GNAS]/694289 [GNAS]
100424899 [GNAS]/694289 [GNAS] -> ADCY5/ADCY6
ADCY5/ADCY6 -> 3',5'-Cyclic AMP
3',5'-Cyclic AMP -> PRKACG/PRKACB/PRKACA
PRKACG/PRKACB/PRKACA -> CREB1; KCNMA1
CREB1 => REN
L-Noradrenaline -> ADRB1/ADRB2/ADRB3
Prostaglandin E2 -> PTGER2/PTGER4
PTGER2/PTGER4 -> 100424899 [GNAS]/694289 [GNAS]
Adenosine -> ADORA1
ADORA1 -> GNAI3/GNAI2/GNAI1
GNAI3/GNAI2/GNAI1 -| ADCY5/ADCY6
ADCYAP1 -> ADCYAP1R1
ADCYAP1R1 -> 100424899 [GNAS]/694289 [GNAS]
AQP1 -> PTGER2/PTGER4 (indirect effect)
Calcium cation -| ADCY5/ADCY6
EDN1/EDN2/EDN3 -> EDNRA
EDNRA -> GNAQ
EDNRA -| KCNJ2
GNAQ -> PLCB2 group (PLCB2, PLCB3, PLCB1, PLCB4)
PLCB2 group -> D-myo-Inositol 1,4,5-trisphosphate
D-myo-Inositol 1,4,5-trisphosphate -> ITPR1/ITPR2/ITPR3
AGTR1 -> Angiotensin II
AGTR1 -> GNAQ
Calcium cation -> PDE1C/PDE1A/PDE1B; CALML4 group (CALML4, CALM1, CALML6, CALML5, CALM2, CALM3, CALML3, 706351 [CALM], 717686 [CALM])
CALML4 group -> PPP3CB group (PPP3CB, PPP3CC, PPP3CA, PPP3R1, PPP3R2, CHP2, CHP1)
Nitric oxide -> GUCY1A1 group (GUCY1A1, GUCY1A2, GUCY1B1, 114673584 [GUCY1B])
GUCY1A1 group -> 3',5'-Cyclic GMP
3',5'-Cyclic GMP -| PDE3A/PDE3B
NPPA -> NPR1
NPR1 -> 3',5'-Cyclic GMP

Genes
ACE (100428661): angiotensin-converting enzyme isoform X1 [K01283; EC 3.4.15.1]
CTSB (100424758): cathepsin B precursor [K01363; EC 3.4.22.1]
REN (574299): renin precursor [K01380; EC 3.4.23.15]
CALML4 (693753): LOW QUALITY PROTEIN: calmodulin-like protein 4 [K02183]
CALM1 (698552): calmodulin-1 isoform X1 [K02183]
CALML6 (703514): calmodulin-like protein 6 isoform X1 [K02183]
706351: calmodulin-like [K02183]
CALML5 (712159): calmodulin-like protein 5 [K02183]
CALM2 (715270): calmodulin-2 [K02183]
CALM3 (716584): calmodulin-3 isoform X1 [K02183]
717686: calmodulin [K02183]
CALML3 (722513): calmodulin-like protein 3 [K02183]
ADRB1 (100426598): beta-1 adrenergic receptor [K04141]
ADRB2 (710146): beta-2 adrenergic receptor [K04142]
ADRB3 (699129): beta-3 adrenergic receptor [K04143]
AGTR1 (712773): type-1 angiotensin II receptor isoform X2 [K04166]
EDNRA (704135): endothelin-1 receptor precursor [K04197]
PTGER2 (708024): prostaglandin E2 receptor EP2 subtype [K04259]
PTGER4 (695220): prostaglandin E2 receptor EP4 subtype [K04261]
ADORA1 (703638): adenosine receptor A1 [K04265]
PRKACG (700652): cAMP-dependent protein kinase catalytic subunit gamma [K04345; EC 2.7.11.11]
PRKACB (709728): cAMP-dependent protein kinase catalytic subunit beta [K04345; EC 2.7.11.11]
PRKACA (718632): cAMP-dependent protein kinase catalytic subunit alpha isoform X1 [K04345; EC 2.7.11.11]
PPP3CB (706955): serine/threonine-protein phosphatase 2B catalytic subunit beta isoform isoform X7 [K04348; EC 3.1.3.16]
PPP3CC (708233): serine/threonine-protein phosphatase 2B catalytic subunit gamma isoform isoform X2 [K04348; EC 3.1.3.16]
PPP3CA (709773): serine/threonine-protein phosphatase 2B catalytic subunit alpha isoform [K04348; EC 3.1.3.16]
ADCYAP1R1 (695483): pituitary adenylate cyclase-activating polypeptide type I receptor isoform X1 [K04587]
GNAI3 (699310): guanine nucleotide-binding protein G(k) subunit alpha [K04630]
GNAI2 (703780): guanine nucleotide-binding protein G(i) subunit alpha-2 [K04630]
GNAI1 (708940): guanine nucleotide-binding protein G(i) subunit alpha-1 isoform X1 [K04630]
100424899: neuroendocrine secretory protein 55 [K04632]
694289: guanine nucleotide-binding protein G(s) subunit alpha isoforms XLas isoform X2 [K04632]
GNAQ (705680): guanine nucleotide-binding protein G(q) subunit alpha [K04634]
CACNA1C (721721): voltage-dependent L-type calcium channel subunit alpha-1C isoform X13 [K04850]
CACNA1D (693924): voltage-dependent L-type calcium channel subunit alpha-1D isoform X1 [K04851]
CACNA1F (715787): voltage-dependent L-type calcium channel subunit alpha-1F [K04853]
CACNA1S (708706): voltage-dependent L-type calcium channel subunit alpha-1S [K04857]
KCNMA1 (574103): calcium-activated potassium channel subunit alpha-1 [K04936]
ITPR1 (703669): inositol 1,4,5-trisphosphate receptor type 1 isoform X1 [K04958]
ITPR2 (708714): inositol 1,4,5-trisphosphate receptor type 2 isoform X1 [K04959]
ITPR3 (718040): inositol 1,4,5-trisphosphate receptor type 3 isoform X1 [K04960]
KCNJ2 (574189): inward rectifier potassium channel 2 [K04996]
CLCA1 (574295): calcium-activated chloride channel regulator 1 [K05027]
CLCA2 (711959): calcium-activated chloride channel regulator 2 [K05028]
CLCA4 (712123): calcium-activated chloride channel regulator 3/4 [K05030]
715292: calcium-activated chloride channel regulator 3/4 [K05030]
EDN3 (693385): endothelin-3 isoform X4 [K05227]
ADCYAP1 (100424113): LOW QUALITY PROTEIN: pituitary adenylate cyclase-activating polypeptide [K05262]
PLCB2 (701951): 1-phosphatidylinositol 4,5-bisphosphate phosphodiesterase beta-2 [K05858; EC 3.1.4.11]
PLCB3 (717764): 1-phosphatidylinositol 4,5-bisphosphate phosphodiesterase beta-3 [K05858; EC 3.1.4.11]
PLCB1 (718387): 1-phosphatidylinositol 4,5-bisphosphate phosphodiesterase beta-1 [K05858; EC 3.1.4.11]
PLCB4 (718418): 1-phosphatidylinositol 4,5-bisphosphate phosphodiesterase beta-4 isoform X3 [K05858; EC 3.1.4.11]
CREB1 (708717): cyclic AMP-responsive element-binding protein 1 [K05870]
PPP3R1 (100428682): calcineurin subunit B type 1 isoform X3 [K06268]
PPP3R2 (574258): calcineurin subunit B type 2 [K06268]
CHP2 (701087): calcineurin-like EF hand protein 2 [K06268]
CHP1 (705482): calcineurin-like EF hand protein 1 [K06268]
ADCY5 (715897): adenylate cyclase type 5 [K08045; EC 4.6.1.1]
ADCY6 (707978): adenylate cyclase type 6 isoform X1 [K08046; EC 4.6.1.1]
AGT (714203): angiotensinogen isoform X2 [K09821]
AQP1 (106997467): aquaporin-1 isoform X1 [K09864]
GUCY1A1 (699365): guanylate cyclase soluble subunit alpha-1 isoform X2 [K12318; EC 4.6.1.2]
GUCY1A2 (706615): guanylate cyclase soluble subunit alpha-2 [K12318; EC 4.6.1.2]
GUCY1B1 (100424944): guanylate cyclase soluble subunit beta-1 [K12319; EC 4.6.1.2]
114673584: LOW QUALITY PROTEIN: guanylate cyclase soluble subunit beta-2-like [K12319; EC 4.6.1.2]
NPR1 (715598): atrial natriuretic peptide receptor 1 isoform X1 [K12323; EC 4.6.1.2]
NPPA (714994): natriuretic peptides A [K12334]
PDE3B (698954): cGMP-inhibited 3',5'-cyclic phosphodiesterase B isoform X1 [K13296; EC 3.1.4.17]
PDE1C (693937): calcium/calmodulin-dependent 3',5'-cyclic nucleotide phosphodiesterase 1C isoform X1 [K13755; EC 3.1.4.17]
PDE1A (705555): calcium/calmodulin-dependent 3',5'-cyclic nucleotide phosphodiesterase 1A [K13755; EC 3.1.4.17]
PDE1B (705920): calcium/calmodulin-dependent 3',5'-cyclic nucleotide phosphodiesterase 1B [K13755; EC 3.1.4.17]
ORAI1 (700190): calcium release-activated calcium channel protein 1 [K16056]
EDN1 (699982): endothelin-1 [K16366]
EDN2 (695960): endothelin-2 [K16367]
PDE3A (704524): cGMP-inhibited 3',5'-cyclic phosphodiesterase A isoform X1 [K19021; EC 3.1.4.17]
PRKG2 (696308): cGMP-dependent protein kinase 2 isoform X1 [K19477; EC 2.7.11.12]
